CTP biosynthesis via de novo pathway in Babesia ovata

Class: Pyrimidine metabolism. Proteins placed by automatic annotation (unreviewed entries).

Sub-pathway: CTP from UDP
Step 2 of 2: CTP synthase (glutamine hydrolyzing) (EC 6.3.4.2). Genes: BOVATA_021320 (A0A2H6KCF4)
  UTP + L-glutamine + ATP + H2O = CTP + L-glutamate + ADP + phosphate + 2 H(+) [RHEA:26426]
